L-histidine biosynthesis in Rhodovulum kholense

Class: Amino-acid biosynthesis. Proteins placed by automatic annotation (unreviewed entries).

Sub-pathway: L-histidine from 5-phospho-alpha-D-ribose 1-diphosphate
Step 1 of 9: ATP phosphoribosyltransferase (EC 2.4.2.17). Genes: C8N38_10759 (A0A8E3AQG0)
  1-(5-phospho-beta-D-ribosyl)-ATP + diphosphate = 5-phospho-alpha-D-ribose 1-diphosphate + ATP [RHEA:18473]
Step 2 of 9: phosphoribosyl-ATP diphosphatase (EC 3.6.1.31). Genes: hisE (C8N38_102230, A0A8E3ARU9)
  1-(5-phospho-beta-D-ribosyl)-ATP + H2O = 1-(5-phospho-beta-D-ribosyl)-5'-AMP + diphosphate + H(+) [RHEA:22828]
Step 3 of 9: phosphoribosyl-AMP cyclohydrolase (EC 3.5.4.19); phosphoribosyl-ATP diphosphatase (EC 3.6.1.31). Genes: hisI (C8N38_101213, A0A8E2VMN0)
  1-(5-phospho-beta-D-ribosyl)-5'-AMP + H2O = 1-(5-phospho-beta-D-ribosyl)-5-[(5-phospho-beta-D-ribosylamino)methylideneamino]imidazole-4-carboxamide [RHEA:20049]
  1-(5-phospho-beta-D-ribosyl)-ATP + H2O = 1-(5-phospho-beta-D-ribosyl)-5'-AMP + diphosphate + H(+) [RHEA:22828]
Step 4 of 9: 1-(5-phosphoribosyl)-5-[(5-phosphoribosylamino)methylideneamino]imidazole-4-carboxamide isomerase (EC 5.3.1.16). Genes: hisA (C8N38_10895, A0A8E2VL37)
  1-(5-phospho-beta-D-ribosyl)-5-[(5-phospho-beta-D-ribosylamino)methylideneamino]imidazole-4-carboxamide = 5-[(5-phospho-1-deoxy-D-ribulos-1-ylimino)methylamino]-1-(5-phospho-beta-D-ribosyl)imidazole-4-carboxamide [RHEA:15469]
Step 5 of 9: imidazole glycerol-phosphate synthase (EC 4.3.2.10). Genes: hisF (C8N38_102231, A0A8E3ARV6)
  5-[(5-phospho-1-deoxy-D-ribulos-1-ylimino)methylamino]-1-(5-phospho-beta-D-ribosyl)imidazole-4-carboxamide + L-glutamine = D-erythro-1-(imidazol-4-yl)glycerol 3-phosphate + 5-amino-1-(5-phospho-beta-D-ribosyl)imidazole-4-carboxamide + L-glutamate + H(+) [RHEA:24793]
Step 5 of 9: imidazole glycerol-phosphate synthase (EC 4.3.2.10); glutaminase (EC 3.5.1.2). Genes: hisH (C8N38_110181, A0A8E2VIB4)
  5-[(5-phospho-1-deoxy-D-ribulos-1-ylimino)methylamino]-1-(5-phospho-beta-D-ribosyl)imidazole-4-carboxamide + L-glutamine = D-erythro-1-(imidazol-4-yl)glycerol 3-phosphate + 5-amino-1-(5-phospho-beta-D-ribosyl)imidazole-4-carboxamide + L-glutamate + H(+) [RHEA:24793]
  L-glutamine + H2O = L-glutamate + NH4(+) [RHEA:15889]
Step 6 of 9: imidazoleglycerol-phosphate dehydratase (EC 4.2.1.19). Genes: hisB (C8N38_110180, A0A8E2VIC0)
  D-erythro-1-(imidazol-4-yl)glycerol 3-phosphate = 3-(imidazol-4-yl)-2-oxopropyl phosphate + H2O [RHEA:11040]
Step 7 of 9: histidinol-phosphate transaminase (EC 2.6.1.9). Genes: hisC (C8N38_103307, A0A8E2VLG0)
  L-histidinol phosphate + 2-oxoglutarate = 3-(imidazol-4-yl)-2-oxopropyl phosphate + L-glutamate [RHEA:23744]
Step 9 of 9: histidinol dehydrogenase (EC 1.1.1.23). Genes: hisD (C8N38_12020, A0A8E2VI96)
  L-histidinol + 2 NAD(+) + H2O = L-histidine + 2 NADH + 3 H(+) [RHEA:20641]
